Organism: Brassica napus
Source: MapMan bin assignment (PLAZA 5.0)

Genes assigned to this bin (4):
C09p60850, A03p07580, C03p08810, A10p22900

MapMan bin: Carbohydrate metabolism > starch metabolism > degradation > sugar translocation > glucose transporter (GlcT)
Identifier: 3.2.3.4.2
Parent bin: Carbohydrate metabolism > starch metabolism > degradation > sugar translocation
